One subsystem of KBase model GCF_000196235.1, a genome-scale metabolic model of Arthrobacter sp. FB24: 41 reactions and 37 genes.
The model file names no subsystems; reactions are grouped by the subsystem or pathway that their identifiers have in BiGG, VMH, KEGG or MetaCyc, so a group may be only a fragment of its pathway.

- ATP + CMP + H+ <-> ADP + CDP in the cytosol. ATP:CMP phosphotransferase (EC 2.7.4.14, 2.7.4.25), encoded by ARTH_RS07805.
- CDP + trdrd -> H2O + dCDP + trdox in the cytosol. 2'-Deoxycytidine diphosphate:oxidized-thioredoxin 2'-oxidoreductase (EC 1.17.4.1), encoded by ARTH_RS11920 and ARTH_RS11915 and ARTH_RS11910.
- ATP + dCDP <-> ADP + dCTP in the cytosol. ATP:dCDP phosphotransferase (EC 2.7.4.6), encoded by ARTH_RS12120.
- H2O + H+ + dCTP -> NH3 + dUTP in the cytosol. dCTP aminohydrolase (EC 3.5.4.13), encoded by ARTH_RS19635.
- ATP + dUDP <-> ADP + dUTP in the cytosol. ATP:dUDP phosphotransferase (EC 2.7.4.6), encoded by ARTH_RS12120.
- H2O + dUTP -> PPi + 2 H+ + dUMP in the cytosol. dUTP nucleotidohydrolase (EC 3.6.1.19, 3.6.1.23), encoded by ARTH_RS08305.
- ATP + Deoxyuridine <-> ADP + H+ + dUMP in the cytosol. ATP:deoxyuridine 5'-phosphotransferase (EC 2.7.1.21), encoded by ARTH_RS08280.
- H2O + dUMP -> Phosphate + Deoxyuridine in the cytosol. 2'-Deoxyuridine 5'-monophosphate phosphohydrolase (EC 3.1.3.5), encoded by ARTH_RS03470.
- Phosphate + Deoxyuridine <-> Uracil + deoxyribose-1-phosphate in the cytosol. deoxyuridine:orthophosphate 2-deoxy-D-ribosyltransferase (EC 2.4.2.1, 2.4.2.23, 2.4.2.3), encoded by ARTH_RS06410.
- Uracil + ribose-5-phosphate -> H2O + Pseudouridine 5'-phosphate in the cytosol. uracil hydro-lyase (adding D-ribose 5-phosphate;pseudouridine-5'-phosphate-forming) (EC 3.2.-.-, 4.2.1.70), encoded by (ARTH_RS07230 and ARTH_RS14925) or (ARTH_RS08030 and ARTH_RS03155).
- Uracil + PRPP -> PPi + H+ + UMP in the cytosol. UMP:diphosphate phospho-alpha-D-ribosyltransferase (EC 2.4.2.9), encoded by ARTH_RS03310 and ARTH_RS11470.
- H2O + UMP -> Phosphate + Uridine in the cytosol. Uridine 5'-monophosphate phosphohydrolase (EC 3.1.3.5), encoded by ARTH_RS03470.
- ATP + H+ + UMP -> ADP + UDP in the cytosol. ATP:UMP phosphotransferase (EC 2.7.4.14, 2.7.4.22, 2.7.4.4), no gene assigned.
- Phosphate + Thymidine <-> Thymine + deoxyribose-1-phosphate in the cytosol. thymidine:phosphate deoxy-alpha-D-ribosyltransferase (EC 2.4.2.2, 2.4.2.4), encoded by ARTH_RS05790.
- 5-10-Methylenetetrahydrofolate + dUMP -> dTMP + Dihydrofolate in the cytosol. 5,10-Methylenetetrahydrofolate:dUMP C-methyltransferase (EC 2.1.1.45), encoded by ARTH_RS15330.
- H2O + dTMP -> Phosphate + Thymidine in the cytosol. Thymidylate 5'-phosphohydrolase (EC 3.1.3.35, 3.1.3.5), encoded by ARTH_RS03470.
- ATP + Thymidine <-> ADP + H+ + dTMP in the cytosol. ATP:thymidine 5'-phosphotransferase (EC 2.7.1.21), encoded by ARTH_RS08280.
- ATP + H+ + dTMP <-> ADP + dTDP in the cytosol. ATP:dTMP phosphotransferase (EC 2.7.4.12, 2.7.4.13, 2.7.4.9), encoded by ARTH_RS00305 and ARTH_RS03670.
- ATP + dTDP <-> ADP + TTP in the cytosol. ATP:dTDP phosphotransferase (EC 2.7.4.6), encoded by ARTH_RS12120.
- ATP + H+ + dCMP <-> ADP + dCDP in the cytosol. ATP:dCMP phosphotransferase (EC 2.7.4.14, 2.7.4.25), encoded by ARTH_RS07805.
- NADPH + H+ + trdox <-> NADP + trdrd in the cytosol. NADPH:oxidized-thioredoxin oxidoreductase (EC 1.6.4.5, 1.8.1.9), encoded by ARTH_RS09950 and ARTH_RS01110 and ARTH_RS21110 and ARTH_RS02210.
- UDP + trdrd -> H2O + dUDP + trdox in the cytosol. 2'-Deoxyuridine 5'-diphosphate:oxidized-thioredoxin 2'-oxidoreductase (EC 1.17.4.1), encoded by ARTH_RS11920 and ARTH_RS11915 and ARTH_RS11910.
- ATP + CDP <-> ADP + CTP in the cytosol. ATP:CDP phosphotransferase (EC 2.7.4.6), encoded by ARTH_RS12120.
- ATP + NH3 + UTP <-> ADP + Phosphate + CTP + 2 H+ in the cytosol. UTP:ammonia ligase(ADP-forming) (EC 6.3.4.2), encoded by ARTH_RS07720.
- H2O + CTP + H+ -> NH3 + UTP in the cytosol. CTP aminohydrolase (EC 3.5.4.13), encoded by ARTH_RS19635.
- H2O + ATP + L-Glutamine + UTP -> ADP + Phosphate + L-Glutamate + CTP + 2 H+ in the cytosol. UTP:L-glutamine amido-ligase (ADP-forming) (EC 6.3.4.2), encoded by ARTH_RS07720.
- ATP + UDP <-> ADP + UTP in the cytosol. ATP:UDP phosphotransferase (EC 2.7.4.6), encoded by ARTH_RS12120.
- H2O + dCMP -> Phosphate + Deoxycytidine in the cytosol. 2'-Deoxycytidine 5'-monophosphate phosphohydrolase (EC 3.1.3.-, 3.1.3.5), encoded by ARTH_RS03470.
- H2O + H+ + Deoxycytidine -> NH3 + Deoxyuridine in the cytosol. Deoxycytidine aminohydrolase (EC 3.5.4.14, 3.5.4.5), encoded by ARTH_RS05785.
- H2O + H+ + Cytosine -> NH3 + Uracil in the cytosol. Cytosine aminohydrolase (EC 3.5.4.1), encoded by ARTH_RS18260 and ARTH_RS04560.
- PRPP + Orotate -> PPi + H+ + Orotidylic acid in the cytosol. Orotidine-5'-phosphate:diphosphate phospho-alpha-D-ribosyl-transferase (EC 2.4.2.10), encoded by ARTH_RS02610.
- H+ + Orotidylic acid -> CO2 + UMP in the cytosol. orotidine-5'-phosphate carboxy-lyase (UMP-forming) (EC 4.1.1.23), encoded by ARTH_RS11440.
- H2O + S-Dihydroorotate <-> H+ + N-Carbamoyl-L-aspartate in the cytosol. (S)-Dihydroorotate amidohydrolase (EC 3.5.2.3), encoded by ARTH_RS20640 and ARTH_RS11460 and ARTH_RS18250.
- H2O + 2',3'-Cyclic CMP -> H+ + 3'-CMP in the cytosol. 2',3'-Cyclic CMP 3'-nucleotidohydrolase (EC 3.1.4.16), encoded by ARTH_RS15175.
- H2O + CMP -> Phosphate + Cytidine in the cytosol. Cytidine-5'-monophosphate phosphohydrolase (EC 3.1.3.5, 3.1.3.91), encoded by ARTH_RS03470.
- ITP + Cytidine <-> CMP + H+ + IDP in the cytosol. ITP:cytidine 5'-phosphotransferase (EC 2.7.1.48), encoded by ARTH_RS07805.
- H2O + H+ + Cytidine -> NH3 + Uridine in the cytosol. Cytidine aminohydrolase (EC 3.5.4.5), encoded by ARTH_RS05785.
- H2O + 2',3'-Cyclic UMP -> H+ + 3'-UMP in the cytosol. 2',3'-Cyclic UMP 3'-nucleotidohydrolase (EC 3.1.4.16), encoded by ARTH_RS15175.
- H2O + H+ + 5-Methylcytosine -> NH3 + Thymine in the cytosol. 5-Methylcytosine aminohydrolase (EC 3.5.4.1), encoded by ARTH_RS18260 and ARTH_RS04560.
- H2O + 2 ATP + L-Glutamine + H2CO3 -> 2 ADP + Phosphate + L-Glutamate + 2 H+ + Carbamoylphosphate in the cytosol. hydrogen-carbonate:L-glutamine amido-ligase (ADP-forming, carbamate-phosphorylating) (EC 6.3.5.5), encoded by ARTH_RS11445 and ARTH_RS11450.
- L-Aspartate + Carbamoylphosphate -> Phosphate + H+ + N-Carbamoyl-L-aspartate in the cytosol. Carbamoyl-phosphate:L-aspartate carbamoyltransferase (EC 2.1.3.2), encoded by ARTH_RS11465.

Genes: ARTH_RS07805, ARTH_RS12120, ARTH_RS03470, ARTH_RS11440, ARTH_RS18260, ARTH_RS04560, ARTH_RS02610, ARTH_RS20640, ARTH_RS11460, ARTH_RS18250, ARTH_RS15175, ARTH_RS05790, ARTH_RS08280, ARTH_RS07230, ARTH_RS14925, ARTH_RS08030, ARTH_RS03155, ARTH_RS03310, ARTH_RS11470, ARTH_RS07720, ARTH_RS11465, ARTH_RS19635, ARTH_RS11445, ARTH_RS11450, ARTH_RS05785, ARTH_RS11920, ARTH_RS11915, ARTH_RS11910, ARTH_RS06410, ARTH_RS08305, ARTH_RS00305, ARTH_RS03670, ARTH_RS09950, ARTH_RS01110, ARTH_RS21110, ARTH_RS02210, ARTH_RS15330

Subsystem: Pyrimidine metabolism